Paraburkholderia_fungorum_MAG_02__testmultiplegenomes_RAST_fbamodel_SEED_model (TheMEMOLab/SalmonMicrobialGenomeAtlas_SMGA): Phosphonate and phosphinate metabolism
Organism: Paraburkholderia fungorum
6 reactions and 13 genes.
The model file names no subsystems; reactions are grouped by the subsystem or pathway that their identifiers have in BiGG, VMH, KEGG or MetaCyc, so a group may be only a fragment of its pathway.

- H2O + Fosfonet -> Phosphate + Acetate in the cytosol_0. Phosphonoacetate phosphonohydrolase (EC 3.11.1.2), encoded by Paraburkholderia_fungorum_MAG_02__testmultiplegenomes.RAST.CDS.4831 or Paraburkholderia_fungorum_MAG_02__testmultiplegenomes.RAST.CDS.7208.
- Pyruvate + Ciliatine <-> L-Alanine + Phosphonoacetaldehyde in the cytosol_0. (2-Aminoethyl)phosphonate:pyruvate aminotransferase (EC 2.6.1.37), encoded by Paraburkholderia_fungorum_MAG_02__testmultiplegenomes.RAST.CDS.5846 or Paraburkholderia_fungorum_MAG_02__testmultiplegenomes.RAST.CDS.7212 or Paraburkholderia_fungorum_MAG_02__testmultiplegenomes.RAST.CDS.7206 or Paraburkholderia_fungorum_MAG_02__testmultiplegenomes.RAST.CDS.4824.
- Phosphoenolpyruvate <-> 3-Phosphonopyruvate in the cytosol_0. Phosphoenolpyruvate 2,3-phosphonomutase (EC 5.4.2.9), encoded by Paraburkholderia_fungorum_MAG_02__testmultiplegenomes.RAST.CDS.231.
- 2 H+ + 3-Phosphonopyruvate -> CO2 + Phosphonoacetaldehyde in the cytosol_0. 3-phosphonopyruvate carboxy-lyase (EC 4.1.1.82), encoded by Paraburkholderia_fungorum_MAG_02__testmultiplegenomes.RAST.CDS.230.
- ATP + (methyl)phosphonate -> Adenine + RPnTP in the cytosol_0. ATP:methylphosphonate 5-triphosphoribosyltransferase (EC 2.7.8.37), encoded by Paraburkholderia_fungorum_MAG_02__testmultiplegenomes.RAST.CDS.2336 or Paraburkholderia_fungorum_MAG_02__testmultiplegenomes.RAST.CDS.2337 or Paraburkholderia_fungorum_MAG_02__testmultiplegenomes.RAST.CDS.2340 or Paraburkholderia_fungorum_MAG_02__testmultiplegenomes.RAST.CDS.2335.
- H2O + RPnTP -> PPi + 2 H+ + 1-O-(methylphosphinato)-5-O-phosphonato-alpha-D-ribofuranose in the cytosol_0. RXN0-6733 (EC 3.6.1.63), encoded by Paraburkholderia_fungorum_MAG_02__testmultiplegenomes.RAST.CDS.2341.